Organism: Corynebacterium hylobatis. Proteins placed by automatic annotation (unreviewed entries).

Sub-pathway: 7,8-dihydroneopterin triphosphate from GTP
Step 1 of 1: GTP cyclohydrolase I (EC 3.5.4.16). Genes: folE (EAH68_02920, A0A3S0BHQ8)
  GTP + H2O = 7,8-dihydroneopterin 3'-triphosphate + formate + H(+) [RHEA:17473]

Pathway: 7,8-dihydroneopterin triphosphate biosynthesis (cofactor biosynthesis) in Corynebacterium hylobatis.
